Pathway: Fanconi anemia pathway - Armigeres subalbatus
KEGG pathway asua03460
Organism: Armigeres subalbatus (Eukaryotes > Animals > Insects > Diptera)
Genes are placed on KEGG's reference pathway by orthology. The organism may not use every step.
Class: Genetic Information Processing > Replication and repair

The Fanconi anemia pathway is required for the efficient repair of damaged DNA, especially interstrand cross-links (ICLs). DNA ICL is directly recognized by FANCM and associated proteins, that recruit the FA core complex. The FA core complex monoubiquitinates FANCD2 and FANCI. The monoubiquitinated FANCD2/FANCI becomes an active form and interacts with a series of DNA repair proteins and facilitates downstream repair pathways. Fanconi anemia is caused by mutations in one of at least 13 FA genes and is characterized by congenital growth abnormalities, bone marrow failure and cancer predisposition.

[Interactions and regulation (reference wiring, genes placed by orthology)]
* 134227956 [ATR] phosphorylates Fancm and FANCI.
* The complex of Usp1 + 134218356 [WDR48] inhibits Fancl.
* The complex of Fancm + Fancl ubiquitinates FANCI and 134203732 [FANCD2]/134227049 [FANCD2].
* 134203732 [FANCD2]/134227049 [FANCD2] activates 134211095 [BRCA2].
* 134211095 [BRCA2] activates spn-A.
* The complex of Blm + 134225279 [RMI1] + Top3alpha/Top3beta binds Fancm and RpA-70 group (RpA-70, RPA3, 134202476 [RFA2], 134203743 [RFA2], 134212318 [RFA2]).
* 134211095 [BRCA2] activates 134224691 [RAD51L2].

[Genes]
* 134227956: serine/threonine-protein kinase ATR-like [K06640; EC 2.7.11.1]
* Fancm (134207027): uncharacterized protein LOC134207027 [K10896]
* Fancl (134222361): E3 ubiquitin-protein ligase Fancl [K10606; EC 2.3.2.27]
* 134218356: WD repeat-containing protein 48 homolog [K15361]
* Usp1 (134207871): uncharacterized protein LOC134207871 [K11832; EC 3.4.19.12]
* FANCI (134212779): Fanconi anemia group I protein homolog [K10895]
* 134203732: LOW QUALITY PROTEIN: Fanconi anemia group D2 protein homolog [K10891]
* 134227049: LOW QUALITY PROTEIN: Fanconi anemia group D2 protein homolog [K10891]
* 134211095: uncharacterized protein LOC134211095 isoform X1 [K08775]
* 134224691: DNA repair protein RAD51 homolog 3-like isoform X1 [K10870]
* spn-A (134206210): DNA repair protein RAD51 homolog 1 [K04482]
* Mlh1 (134220111): DNA mismatch repair protein Mlh1 [K08734]
* Pms2 (134210619): mismatch repair endonuclease PMS2 [K10858]
* Rev1 (134218416): DNA repair protein Rev1 [K03515; EC 2.7.7.-]
* DNApol-zeta (134224585): DNA polymerase zeta catalytic subunit [K02350; EC 2.7.7.7]
* DNApol-eta (134205322): DNA polymerase eta [K03509; EC 2.7.7.7]
* PolI (134205200): DNA polymerase iota [K03510; EC 2.7.7.7]
* 134225279: recQ-mediated genome instability protein 1-like [K10990]
* Top3alpha (134212040): DNA topoisomerase 3-alpha [K03165; EC 5.6.2.1]
* Top3beta (134223465): DNA topoisomerase 3-beta [K03165; EC 5.6.2.1]
* Blm (134225310): recQ-like DNA helicase Blm isoform X1 [K10901; EC 5.6.2.4]
* RpA-70 (134223274): replication protein A 70 kDa DNA-binding subunit [K07466]
* 134202476: replication protein A 32 kDa subunit-like [K10739]
* 134203743: replication protein A 32 kDa subunit-like [K10739]
* 134212318: replication protein A 32 kDa subunit-like [K10739]
* RPA3 (134212063): uncharacterized protein LOC134212063 [K10740]
* mus81 (134212469): crossover junction endonuclease MUS81 [K08991; EC 3.1.22.-]
* mms4 (134205026): crossover junction endonuclease EME1 [K10882; EC 3.1.22.-]
* mei-9 (134228006): DNA repair endonuclease XPF [K10848; EC 3.1.-.-]
* Ercc1 (134206770): DNA excision repair protein ERCC-1 [K10849]
* slx1 (134219286): structure-specific endonuclease subunit SLX1 homolog [K15078; EC 3.6.1.-]
